Clusters of the STRING functional association network
Organism: Aegilops tauschii

Mostly uncharacterized, incl. Domain of unknown function DUF3741, and Protein NDR1-like: A0A452XIE3 (F-box domain-containing protein); A0A452XPZ5 (DUF569 domain-containing protein); A0A452XQ88 (Uncharacterized protein); A0A452YTI6 (Uncharacterized protein); A0A452YVK9 (MADF domain-containing protein); A0A452YYF3 (Uncharacterized protein); A0A452Z679 (PB1 domain-containing protein); A0A452ZTB5 (NB-ARC domain-containing protein); A0A452ZTE2 (NB-ARC domain-containing protein); A0A453A9F2 (RING-type domain-containing protein); A0A453B5C6 (DUF4378 domain-containing protein); A0A453C2X0 (Uncharacterized protein); A0A453C5D8 (GTD-binding domain-containing protein); A0A453C6R0 (Uncharacterized protein); A0A453CH57 (LEA_2 domain-containing protein); A0A453CNH3 (Uncharacterized protein); A0A453D2M7 (LEA_2 domain-containing protein); A0A453D2U5 (LEA_2 domain-containing protein); A0A453D3E2 (DOG1 domain-containing protein); A0A453EJ74 (Uncharacterized protein); A0A453F2Q6 (Zinc_ribbon_12 domain-containing protein); A0A453F5T7 (C2 domain-containing protein); A0A453F777 (RING-type domain-containing protein); A0A453F9N6 (Uncharacterized protein); A0A453FE28 (DUF1421 domain-containing protein); A0A453FFW2 (PMD domain-containing protein); A0A453FGE5 (OVATE domain-containing protein); A0A453FJA0 (Uncharacterized protein); A0A453FPB2 (NB-ARC domain-containing protein); A0A453G713 (Uncharacterized protein); A0A453GHU1 (Uncharacterized protein); A0A453H264 (Uncharacterized protein); A0A453HAD0 (BHLH domain-containing protein); A0A453I319 (Uncharacterized protein); A0A453IR55 (OVATE domain-containing protein); A0A453IU18 (NAB domain-containing protein); A0A453JKH5 (Uncharacterized protein); A0A453JX52 (Uncharacterized protein); A0A453KIR0 (Uncharacterized protein); A0A453KQL2 (F-box domain-containing protein); A0A453L2K2 (Uncharacterized protein); A0A453M0H3 (GTD-binding domain-containing protein); A0A453MQH9 (Uncharacterized protein); A0A453Q201 (Uncharacterized protein); A0A453QBN0 (Uncharacterized protein); A0A453R3T8 (Uncharacterized protein); A0A453RRD5 (Uncharacterized protein); A0A453RUL8 (NAC domain-containing protein); A0A453T7Y1 (Uncharacterized protein)
Mixed, incl. Domain of unknown function DUF3741, and Protein NDR1-like: A0A452XIE3 (F-box domain-containing protein); A0A452XPZ5 (DUF569 domain-containing protein); A0A452XQ88 (Uncharacterized protein); A0A452YTI6 (Uncharacterized protein); A0A452YYF3 (Uncharacterized protein); A0A452Z679 (PB1 domain-containing protein); A0A452ZTE2 (NB-ARC domain-containing protein); A0A453A9F2 (RING-type domain-containing protein); A0A453B5C6 (DUF4378 domain-containing protein); A0A453C2X0 (Uncharacterized protein); A0A453C5D8 (GTD-binding domain-containing protein); A0A453C6R0 (Uncharacterized protein); A0A453CH57 (LEA_2 domain-containing protein); A0A453CNH3 (Uncharacterized protein); A0A453D2M7 (LEA_2 domain-containing protein); A0A453D2U5 (LEA_2 domain-containing protein); A0A453F2Q6 (Zinc_ribbon_12 domain-containing protein); A0A453F5T7 (C2 domain-containing protein); A0A453F9N6 (Uncharacterized protein); A0A453FE28 (DUF1421 domain-containing protein); A0A453FFW2 (PMD domain-containing protein); A0A453FGE5 (OVATE domain-containing protein); A0A453FJA0 (Uncharacterized protein); A0A453FPB2 (NB-ARC domain-containing protein); A0A453G713 (Uncharacterized protein); A0A453GHU1 (Uncharacterized protein); A0A453I319 (Uncharacterized protein); A0A453IR55 (OVATE domain-containing protein); A0A453IU18 (NAB domain-containing protein); A0A453JKH5 (Uncharacterized protein); A0A453JX52 (Uncharacterized protein); A0A453KIR0 (Uncharacterized protein); A0A453KQL2 (F-box domain-containing protein); A0A453L2K2 (Uncharacterized protein); A0A453M0H3 (GTD-binding domain-containing protein); A0A453Q201 (Uncharacterized protein); A0A453R3T8 (Uncharacterized protein); A0A453RRD5 (Uncharacterized protein); A0A453T7Y1 (Uncharacterized protein)
Mixed, incl. Domain of unknown function DUF3741, and Zein-binding: A0A452XPZ5 (DUF569 domain-containing protein); A0A452XQ88 (Uncharacterized protein); A0A452YTI6 (Uncharacterized protein); A0A452Z679 (PB1 domain-containing protein); A0A453A9F2 (RING-type domain-containing protein); A0A453C2X0 (Uncharacterized protein); A0A453C5D8 (GTD-binding domain-containing protein); A0A453C6R0 (Uncharacterized protein); A0A453CH57 (LEA_2 domain-containing protein); A0A453CNH3 (Uncharacterized protein); A0A453F2Q6 (Zinc_ribbon_12 domain-containing protein); A0A453F5T7 (C2 domain-containing protein); A0A453FGE5 (OVATE domain-containing protein); A0A453FJA0 (Uncharacterized protein); A0A453G713 (Uncharacterized protein); A0A453GHU1 (Uncharacterized protein); A0A453I319 (Uncharacterized protein); A0A453IR55 (OVATE domain-containing protein); A0A453IU18 (NAB domain-containing protein); A0A453JKH5 (Uncharacterized protein); A0A453JX52 (Uncharacterized protein); A0A453L2K2 (Uncharacterized protein); A0A453M0H3 (GTD-binding domain-containing protein); A0A453R3T8 (Uncharacterized protein); A0A453T7Y1 (Uncharacterized protein)
Mixed, incl. Domain of unknown function DUF3741, and WPP domain-interacting protein 1/2/3: A0A452XQ88 (Uncharacterized protein); A0A452YTI6 (Uncharacterized protein); A0A452Z679 (PB1 domain-containing protein); A0A453C2X0 (Uncharacterized protein); A0A453C6R0 (Uncharacterized protein); A0A453CH57 (LEA_2 domain-containing protein); A0A453CNH3 (Uncharacterized protein); A0A453FGE5 (OVATE domain-containing protein); A0A453FJA0 (Uncharacterized protein); A0A453G713 (Uncharacterized protein); A0A453GHU1 (Uncharacterized protein); A0A453I319 (Uncharacterized protein); A0A453IU18 (NAB domain-containing protein); A0A453JKH5 (Uncharacterized protein); A0A453JX52 (Uncharacterized protein); A0A453L2K2 (Uncharacterized protein); A0A453R3T8 (Uncharacterized protein); A0A453T7Y1 (Uncharacterized protein)
Mixed, incl. Domain of unknown function DUF3741, and WPP domain-interacting protein 1/2/3: A0A452XQ88 (Uncharacterized protein); A0A452YTI6 (Uncharacterized protein); A0A453C2X0 (Uncharacterized protein); A0A453C6R0 (Uncharacterized protein); A0A453CH57 (LEA_2 domain-containing protein); A0A453CNH3 (Uncharacterized protein); A0A453G713 (Uncharacterized protein); A0A453GHU1 (Uncharacterized protein); A0A453IU18 (NAB domain-containing protein); A0A453JKH5 (Uncharacterized protein); A0A453L2K2 (Uncharacterized protein); A0A453R3T8 (Uncharacterized protein); A0A453T7Y1 (Uncharacterized protein)
Mixed, incl. Domain of unknown function DUF3741, and Protein of unknown function (DUF1645): A0A453CH57 (LEA_2 domain-containing protein); A0A453CNH3 (Uncharacterized protein); A0A453GHU1 (Uncharacterized protein); A0A453R3T8 (Uncharacterized protein); A0A453T7Y1 (Uncharacterized protein)
Domain of unknown function DUF3741, and Protein WVD2-like 7: A0A452XQ88 (Uncharacterized protein); A0A452YTI6 (Uncharacterized protein); A0A453C2X0 (Uncharacterized protein); A0A453G713 (Uncharacterized protein); A0A453IU18 (NAB domain-containing protein)
Mixed, incl. Protein TRM32-like, and LNK family: A0A452Z679 (PB1 domain-containing protein); A0A453FGE5 (OVATE domain-containing protein); A0A453FJA0 (Uncharacterized protein); A0A453I319 (Uncharacterized protein); A0A453JX52 (Uncharacterized protein)
Mixed, incl. Zein-binding, and Probable zinc-ribbon domain: A0A452XPZ5 (DUF569 domain-containing protein); A0A453C5D8 (GTD-binding domain-containing protein); A0A453F2Q6 (Zinc_ribbon_12 domain-containing protein); A0A453F5T7 (C2 domain-containing protein); A0A453IR55 (OVATE domain-containing protein); A0A453M0H3 (GTD-binding domain-containing protein)
Mostly uncharacterized, incl. Protein LONGIFOLIA 1/2, and Domain of unknown function DUF3741: A0A452XIE3 (F-box domain-containing protein); A0A452ZTE2 (NB-ARC domain-containing protein); A0A453B5C6 (DUF4378 domain-containing protein); A0A453D2M7 (LEA_2 domain-containing protein); A0A453D2U5 (LEA_2 domain-containing protein); A0A453F9N6 (Uncharacterized protein); A0A453FFW2 (PMD domain-containing protein); A0A453FPB2 (NB-ARC domain-containing protein); A0A453KIR0 (Uncharacterized protein); A0A453KQL2 (F-box domain-containing protein); A0A453Q201 (Uncharacterized protein); A0A453RRD5 (Uncharacterized protein)
Mixed, incl. Hsp90 protein binding, and Hsp90 protein: A0A453ADN4 (Peptidylprolyl isomerase); A0A453CIV7 (Uncharacterized protein); A0A453CPT6 (Uncharacterized protein); A0A453ECV4 (TPR_REGION domain-containing protein); A0A453F309 (Uncharacterized protein); A0A453GL41 (Uncharacterized protein); A0A453GZG9 (CS domain-containing protein); A0A453IFA5 (SH3 domain-containing protein); A0A453LVC3 (Uncharacterized protein); A0A453MXY7 (Uncharacterized protein); A0A453N976 (Aha1_N domain-containing protein); A0A453PLQ9 (Uncharacterized protein); A0A453R493 (Uncharacterized protein); A0A453RIV4 (HATPase_c domain-containing protein); A0A453RLR0 (Peptidylprolyl isomerase); A0A453RT80 (Aha1_N domain-containing protein); A0A453RUM4 (CS domain-containing protein); A0A453SRB8 (Uncharacterized protein); A0A453T8D0 (HATPase_c domain-containing protein)
Mixed, incl. Protein NDR1-like, and Galactose oxidase/kelch, beta-propeller: A0A453D2U5 (LEA_2 domain-containing protein); A0A453F9N6 (Uncharacterized protein); A0A453FPB2 (NB-ARC domain-containing protein); A0A453KIR0 (Uncharacterized protein); A0A453KQL2 (F-box domain-containing protein)
Mixed, incl. Protein LONGIFOLIA 1/2, and Domain of unknown function DUF3741: A0A452XIE3 (F-box domain-containing protein); A0A453B5C6 (DUF4378 domain-containing protein); A0A453D2M7 (LEA_2 domain-containing protein); A0A453Q201 (Uncharacterized protein); A0A453RRD5 (Uncharacterized protein)
Hsp90 protein binding, and Vegetative phase change: A0A453ADN4 (Peptidylprolyl isomerase); A0A453CIV7 (Uncharacterized protein); A0A453GL41 (Uncharacterized protein); A0A453GZG9 (CS domain-containing protein); A0A453IFA5 (SH3 domain-containing protein); A0A453LVC3 (Uncharacterized protein); A0A453N976 (Aha1_N domain-containing protein); A0A453PLQ9 (Uncharacterized protein); A0A453R493 (Uncharacterized protein); A0A453RLR0 (Peptidylprolyl isomerase); A0A453RT80 (Aha1_N domain-containing protein); A0A453RUM4 (CS domain-containing protein)
Mixed, incl. Regulation of glucose mediated signaling pathway, and QLQ is named after the conserved Gln, Leu, Gln motif. QLQ is found at the N-terminus of SWI2/SNF2 protein, which has been shown to be involved in protein-protein interactions. QLQ has been postulated to be involved in mediating protein interactions ...: A0A452YVK9 (MADF domain-containing protein); A0A453D3E2 (DOG1 domain-containing protein); A0A453H264 (Uncharacterized protein); A0A453HAD0 (BHLH domain-containing protein); A0A453MQH9 (Uncharacterized protein); A0A453RUL8 (NAC domain-containing protein)
Hsp90 protein binding, and SH3 domain: A0A453CIV7 (Uncharacterized protein); A0A453IFA5 (SH3 domain-containing protein); A0A453N976 (Aha1_N domain-containing protein); A0A453PLQ9 (Uncharacterized protein); A0A453RUM4 (CS domain-containing protein)
VQ motif-containing protein 8/17/18/20/21/25, and DNA-binding domain: A0A453BYK5 (VQ domain-containing protein); A0A453FU56 (OVATE domain-containing protein); A0A453JIH7 (Uncharacterized protein); A0A453KQE6 (VQ domain-containing protein); A0A453SF03 (VQ domain-containing protein)
Ataxin-2, C-terminal, and Protein of unknown function (DUF295): A0A453DS37 (DUF4220 domain-containing protein); A0A453E7Q6 (Uncharacterized protein); A0A453HK42 (Uncharacterized protein); A0A453IWT3 (Smr domain-containing protein); A0A453P926 (DUF295 domain-containing protein)
Mostly uncharacterized, incl. Zein-binding, and Protein JASON: A0A452XI84 (NB-ARC domain-containing protein); A0A452XSJ1 (Uncharacterized protein); A0A452Y9U2 (GTD-binding domain-containing protein); A0A453A1V5 (Zinc_ribbon_12 domain-containing protein); A0A453C0D2 (Uncharacterized protein); A0A453CLC9 (OVATE domain-containing protein); A0A453D6G8 (Uncharacterized protein); A0A453DC22 (BHLH domain-containing protein); A0A453DET3 (NB-ARC domain-containing protein); A0A453EXR3 (BHLH domain-containing protein); A0A453GGB5 (HMA domain-containing protein); A0A453H679 (Uncharacterized protein); A0A453HED3 (C2H2-type domain-containing protein); A0A453HLE5 (Auxin-responsive protein); A0A453HLI2 (Auxin-responsive protein); A0A453HLP9 (PINc domain-containing protein); A0A453HNG7 (OVATE domain-containing protein); A0A453IUK7 (GTD-binding domain-containing protein); A0A453JI77 (Uncharacterized protein); A0A453KPQ7 (CRM domain-containing protein); A0A453LWP9 (Uncharacterized protein); A0A453MIX6 (NB-ARC domain-containing protein); A0A453NG49 (Uncharacterized protein); A0A453NYI3 (Uncharacterized protein); A0A453P9C2 (BHLH domain-containing protein); A0A453PH40 (F-box domain-containing protein); A0A453PH81 (F-box domain-containing protein); A0A453PLQ8 (Uncharacterized protein); A0A453Q6G9 (Uncharacterized protein); A0A453QP70 (Uncharacterized protein); A0A453QP80 (Uncharacterized protein); A0A453RLF3 (Uncharacterized protein); A0A453RTK0 (GTD-binding domain-containing protein)
Mixed, incl. Zein-binding, and Nuclear membrane: A0A452XI84 (NB-ARC domain-containing protein); A0A452Y9U2 (GTD-binding domain-containing protein); A0A453A1V5 (Zinc_ribbon_12 domain-containing protein); A0A453C0D2 (Uncharacterized protein); A0A453CLC9 (OVATE domain-containing protein); A0A453D6G8 (Uncharacterized protein); A0A453DET3 (NB-ARC domain-containing protein); A0A453EXR3 (BHLH domain-containing protein); A0A453H679 (Uncharacterized protein); A0A453HLE5 (Auxin-responsive protein); A0A453HLI2 (Auxin-responsive protein); A0A453HLP9 (PINc domain-containing protein); A0A453HNG7 (OVATE domain-containing protein); A0A453IUK7 (GTD-binding domain-containing protein); A0A453JI77 (Uncharacterized protein); A0A453KPQ7 (CRM domain-containing protein); A0A453LWP9 (Uncharacterized protein); A0A453NYI3 (Uncharacterized protein); A0A453P9C2 (BHLH domain-containing protein); A0A453PH40 (F-box domain-containing protein); A0A453PH81 (F-box domain-containing protein); A0A453PLQ8 (Uncharacterized protein); A0A453Q6G9 (Uncharacterized protein); A0A453QP70 (Uncharacterized protein); A0A453QP80 (Uncharacterized protein); A0A453RLF3 (Uncharacterized protein); A0A453RTK0 (GTD-binding domain-containing protein)
Mostly uncharacterized, incl. Zein-binding, and CRS1 / YhbY (CRM) domain: A0A452XI84 (NB-ARC domain-containing protein); A0A452Y9U2 (GTD-binding domain-containing protein); A0A453A1V5 (Zinc_ribbon_12 domain-containing protein); A0A453C0D2 (Uncharacterized protein); A0A453CLC9 (OVATE domain-containing protein); A0A453EXR3 (BHLH domain-containing protein); A0A453H679 (Uncharacterized protein); A0A453HLE5 (Auxin-responsive protein); A0A453HLI2 (Auxin-responsive protein); A0A453HLP9 (PINc domain-containing protein); A0A453HNG7 (OVATE domain-containing protein); A0A453IUK7 (GTD-binding domain-containing protein); A0A453KPQ7 (CRM domain-containing protein); A0A453LWP9 (Uncharacterized protein); A0A453NYI3 (Uncharacterized protein); A0A453P9C2 (BHLH domain-containing protein); A0A453PH81 (F-box domain-containing protein); A0A453PLQ8 (Uncharacterized protein); A0A453QP70 (Uncharacterized protein); A0A453QP80 (Uncharacterized protein); A0A453RLF3 (Uncharacterized protein); A0A453RTK0 (GTD-binding domain-containing protein)
Mixed, incl. Zein-binding, and PIN domain: A0A452Y9U2 (GTD-binding domain-containing protein); A0A453C0D2 (Uncharacterized protein); A0A453CLC9 (OVATE domain-containing protein); A0A453EXR3 (BHLH domain-containing protein); A0A453HLP9 (PINc domain-containing protein); A0A453HNG7 (OVATE domain-containing protein); A0A453LWP9 (Uncharacterized protein); A0A453NYI3 (Uncharacterized protein); A0A453PH81 (F-box domain-containing protein); A0A453PLQ8 (Uncharacterized protein); A0A453RLF3 (Uncharacterized protein); A0A453RTK0 (GTD-binding domain-containing protein)
Mixed, incl. Protein kinase C-like, phorbol ester/diacylglycerol-binding domain, and Protein of unknown function (DUF1645): A0A453C0D2 (Uncharacterized protein); A0A453CLC9 (OVATE domain-containing protein); A0A453NYI3 (Uncharacterized protein); A0A453PLQ8 (Uncharacterized protein); A0A453RTK0 (GTD-binding domain-containing protein)
Mixed, incl. CRS1 / YhbY (CRM) domain, and CYC/TB1, R domain: A0A452XI84 (NB-ARC domain-containing protein); A0A453A1V5 (Zinc_ribbon_12 domain-containing protein); A0A453H679 (Uncharacterized protein); A0A453HLE5 (Auxin-responsive protein); A0A453HLI2 (Auxin-responsive protein); A0A453IUK7 (GTD-binding domain-containing protein); A0A453KPQ7 (CRM domain-containing protein); A0A453P9C2 (BHLH domain-containing protein); A0A453QP70 (Uncharacterized protein); A0A453QP80 (Uncharacterized protein)
Mixed, incl. CRS1 / YhbY (CRM) domain, and CYC/TB1, R domain: A0A453H679 (Uncharacterized protein); A0A453HLI2 (Auxin-responsive protein); A0A453IUK7 (GTD-binding domain-containing protein); A0A453KPQ7 (CRM domain-containing protein); A0A453QP70 (Uncharacterized protein)
Mostly uncharacterized, incl. Protein WAVE-DAMPENED 2-like, and Protein PHYTOCHROME KINASE SUBSTRATE: A0A452XI48 (Uncharacterized protein); A0A453BF67 (PMD domain-containing protein); A0A453BUK4 (AvrRpt-cleavage domain-containing protein); A0A453BUX3 (Uncharacterized protein); A0A453C2B9 (Uncharacterized protein); A0A453DN88 (Uncharacterized protein); A0A453E2F0 (Uncharacterized protein); A0A453ENZ1 (Uncharacterized protein); A0A453FQ52 (NB-ARC domain-containing protein); A0A453G873 (Peptidase A1 domain-containing protein); A0A453J4T9 (Uncharacterized protein); A0A453LSQ2 (Uncharacterized protein); A0A453NKX4 (Rx_N domain-containing protein); A0A453NM06 (F-box domain-containing protein); A0A453PAL3 (Uncharacterized protein); A0A453PJ69 (Uncharacterized protein); A0A453SFQ6 (TPX2 domain-containing protein); A0A453TD53 (NB-ARC domain-containing protein)
Mixed, incl. RPM1-interacting protein 4/NOI4, and ADP binding: A0A452XI48 (Uncharacterized protein); A0A453BUK4 (AvrRpt-cleavage domain-containing protein); A0A453DN88 (Uncharacterized protein); A0A453E2F0 (Uncharacterized protein); A0A453FQ52 (NB-ARC domain-containing protein); A0A453NKX4 (Rx_N domain-containing protein)
Hsp90 protein binding, and Vegetative phase change: A0A453GL41 (Uncharacterized protein); A0A453GZG9 (CS domain-containing protein); A0A453LVC3 (Uncharacterized protein); A0A453R493 (Uncharacterized protein); A0A453RT80 (Aha1_N domain-containing protein)
Mixed, incl. Protein WAVE-DAMPENED 2-like, and Protein BRANCHLESS TRICHOME-like: A0A453BF67 (PMD domain-containing protein); A0A453BUX3 (Uncharacterized protein); A0A453NM06 (F-box domain-containing protein); A0A453PAL3 (Uncharacterized protein); A0A453SFQ6 (TPX2 domain-containing protein)
Mixed, incl. OPENER-like, and FCS-Like Zinc finger 8/MARD1: A0A452ZS93 (NB-ARC domain-containing protein); A0A452ZSE1 (NB-ARC domain-containing protein); A0A452ZTD4 (Uncharacterized protein); A0A453FHP7 (Uncharacterized protein); A0A453G6T6 (Uncharacterized protein); A0A453K330 (Uncharacterized protein); A0A453LRQ5 (Uncharacterized protein); A0A453PPI0 (Uncharacterized protein); A0A453QBK5 (NB-ARC domain-containing protein); A0A453RQT2 (Uncharacterized protein)
Mixed, incl. OPENER-like, and Protein of unknown function, DUF573: A0A452ZS93 (NB-ARC domain-containing protein); A0A453FHP7 (Uncharacterized protein); A0A453K330 (Uncharacterized protein); A0A453PPI0 (Uncharacterized protein); A0A453QBK5 (NB-ARC domain-containing protein)
Mixed, incl. FCS-Like Zinc finger 8/MARD1, and Transmembrane protein At4g13530-like: A0A452ZSE1 (NB-ARC domain-containing protein); A0A452ZTD4 (Uncharacterized protein); A0A453G6T6 (Uncharacterized protein); A0A453LRQ5 (Uncharacterized protein); A0A453RQT2 (Uncharacterized protein)
Mixed, incl. Flowering, and Domain of unknown function DUF4005: A0A452ZNZ7 (DUF4005 domain-containing protein); A0A453E8H3 (FRIGIDA-like protein); A0A453IWD1 (Uncharacterized protein); A0A453KCQ9 (Uncharacterized protein); A0A453LZ93 (Uncharacterized protein)
Mostly uncharacterized, incl. E3 ubiquitin-protein ligase RFI2, and Methyl-CpG-binding domain-containing protein 8: A0A452Y1L2 (RING-type domain-containing protein); A0A453AAT8 (Uncharacterized protein); A0A453BYA6 (OVATE domain-containing protein); A0A453C2Z1 (OVATE domain-containing protein); A0A453GBN1 (Uncharacterized protein); A0A453GNC3 (Uncharacterized protein); A0A453HMN4 (BHLH domain-containing protein); A0A453J318 (Uncharacterized protein); A0A453KYU8 (Uncharacterized protein); A0A453L0J4 (RING-type domain-containing protein); A0A453LZP3 (Uncharacterized protein); A0A453MS87 (Uncharacterized protein); A0A453RW83 (Uncharacterized protein); A0A453S561 (Uncharacterized protein)
Mixed, incl. Methyl-CpG-binding domain-containing protein 8, and WPP domain-associated protein: A0A453AAT8 (Uncharacterized protein); A0A453GNC3 (Uncharacterized protein); A0A453J318 (Uncharacterized protein); A0A453KYU8 (Uncharacterized protein); A0A453LZP3 (Uncharacterized protein); A0A453RW83 (Uncharacterized protein)
Mostly uncharacterized, incl. Methyl-CpG-binding domain-containing protein 13-like, and WPP domain-associated protein: A0A452XSI6 (Remorin_C domain-containing protein); A0A452YLT0 (Uncharacterized protein); A0A452Z7R7 (Syntaxin-6_N domain-containing protein); A0A452ZI93 (Uncharacterized protein); A0A452ZMW9 (Uncharacterized protein); A0A452ZRS4 (Uncharacterized protein); A0A453A8V7 (Uncharacterized protein); A0A453AAR4 (Uncharacterized protein); A0A453ACE5 (Dirigent protein); A0A453APW7 (PGG domain-containing protein); A0A453AXP5 (TFIIS N-terminal domain-containing protein); A0A453B9P5 (SANT domain-containing protein); A0A453BQ97 (Uncharacterized protein); A0A453CYW3 (Uncharacterized protein); A0A453D4B8 (Uncharacterized protein); A0A453D884 (RING-type domain-containing protein); A0A453EKK6 (Uncharacterized protein); A0A453F7S1 (DUF4005 domain-containing protein); A0A453FH19 (Uncharacterized protein); A0A453GN60 (Uncharacterized protein); A0A453H737 (H15 domain-containing protein); A0A453HN81 (LEA_2 domain-containing protein); A0A453I7M3 (Uncharacterized protein); A0A453INF4 (Remorin_C domain-containing protein); A0A453IYY7 (Uncharacterized protein); A0A453J507 (Uncharacterized protein); A0A453JNV8 (Uncharacterized protein); A0A453K9Q6 (Uncharacterized protein); A0A453KZX6 (Uncharacterized protein); A0A453MNH9 (Uncharacterized protein); A0A453MNI0 (Uncharacterized protein); A0A453MNK2 (Uncharacterized protein); A0A453P0G6 (Uncharacterized protein); A0A453P754 (Uncharacterized protein); A0A453PBM4 (Uncharacterized protein); A0A453QQY8 (Uncharacterized protein); A0A453SMR2 (Uncharacterized protein); A0A453T2H1 (Uncharacterized protein)
Mostly uncharacterized, incl. WPP domain-associated protein, and Methyl-CpG-binding domain-containing protein 13-like: A0A452XSI6 (Remorin_C domain-containing protein); A0A452YLT0 (Uncharacterized protein); A0A452Z7R7 (Syntaxin-6_N domain-containing protein); A0A452ZI93 (Uncharacterized protein); A0A452ZMW9 (Uncharacterized protein); A0A452ZRS4 (Uncharacterized protein); A0A453AAR4 (Uncharacterized protein); A0A453ACE5 (Dirigent protein); A0A453APW7 (PGG domain-containing protein); A0A453B9P5 (SANT domain-containing protein); A0A453BQ97 (Uncharacterized protein); A0A453CYW3 (Uncharacterized protein); A0A453D4B8 (Uncharacterized protein); A0A453EKK6 (Uncharacterized protein); A0A453F7S1 (DUF4005 domain-containing protein); A0A453FH19 (Uncharacterized protein); A0A453GN60 (Uncharacterized protein); A0A453H737 (H15 domain-containing protein); A0A453HN81 (LEA_2 domain-containing protein); A0A453INF4 (Remorin_C domain-containing protein); A0A453IYY7 (Uncharacterized protein); A0A453J507 (Uncharacterized protein); A0A453JNV8 (Uncharacterized protein); A0A453K9Q6 (Uncharacterized protein); A0A453KZX6 (Uncharacterized protein); A0A453MNH9 (Uncharacterized protein); A0A453MNI0 (Uncharacterized protein); A0A453MNK2 (Uncharacterized protein); A0A453P0G6 (Uncharacterized protein); A0A453P754 (Uncharacterized protein); A0A453QQY8 (Uncharacterized protein); A0A453SMR2 (Uncharacterized protein); A0A453T2H1 (Uncharacterized protein)
Mostly uncharacterized, incl. WPP domain-associated protein, and Methyl-CpG-binding domain-containing protein 13-like: A0A452XSI6 (Remorin_C domain-containing protein); A0A452YLT0 (Uncharacterized protein); A0A452Z7R7 (Syntaxin-6_N domain-containing protein); A0A452ZI93 (Uncharacterized protein); A0A452ZMW9 (Uncharacterized protein); A0A452ZRS4 (Uncharacterized protein); A0A453APW7 (PGG domain-containing protein); A0A453B9P5 (SANT domain-containing protein); A0A453BQ97 (Uncharacterized protein); A0A453CYW3 (Uncharacterized protein); A0A453EKK6 (Uncharacterized protein); A0A453FH19 (Uncharacterized protein); A0A453GN60 (Uncharacterized protein); A0A453INF4 (Remorin_C domain-containing protein); A0A453IYY7 (Uncharacterized protein); A0A453J507 (Uncharacterized protein); A0A453JNV8 (Uncharacterized protein); A0A453K9Q6 (Uncharacterized protein); A0A453KZX6 (Uncharacterized protein); A0A453MNH9 (Uncharacterized protein); A0A453MNI0 (Uncharacterized protein); A0A453MNK2 (Uncharacterized protein); A0A453P0G6 (Uncharacterized protein); A0A453P754 (Uncharacterized protein); A0A453SMR2 (Uncharacterized protein); A0A453T2H1 (Uncharacterized protein)
